Organism: Ovis aries

Ligands in cell-cell communication lists:
1. ADGRB1: listed by ConnectomeDB2025; inferred from the human pair; PMID 30477585
2. MAG: listed by ConnectomeDB2025; inferred from the human pair; PMID 15673660

Receptor: RTN4RL2